Phosphate and sulfur in Vitreoscilla stercoraria DSM 513
Subsystem of EMBL GEMs Vitreoscilla stercoraria DSM 513, a genome-scale metabolic model of Vitreoscilla stercoraria DSM 513. It holds 8 reactions and 2 genes.
The model file names no subsystems; reactions are grouped by the subsystem or pathway that their identifiers have in BiGG, VMH, KEGG or MetaCyc, so a group may be only a fragment of its pathway.

1. FMN dependent monooxygenase  ethanesulfonate
   O2 + Ethanesulfonate + Flavin mononucleotide reduced => Acetaldehyde + FMN + H+ + H2O + Sulfite  (cytosol)
   Genes: WP_019959163.1

2. Sulfite reductase  NADPH2, EC 1.8.1.2
   4 H+ + 3 Nicotinamide adenine dinucleotide phosphate - reduced + Sulfite => 3 H2O + Hydrogen sulfide + 3 Nicotinamide adenine dinucleotide phosphate  (cytosol)
   Genes: WP_019958158.1

3. FmnRD dependent monooxygenase  methanesulfonate
   Methanesulfonate + O2 + Flavin mononucleotide reduced => Formaldehyde + FMN + H+ + H2O + Sulfite  (cytosol)
   Genes: WP_019959163.1

4. FMN dependent monooxygenase  butanesulfonate
   O2 + Butanesulfonate + Flavin mononucleotide reduced => Butanal + FMN + H+ + H2O + Sulfite  (cytosol)
   Genes: WP_019959163.1

5. FMN dependent monooxygenase  hexanesulfonate
   O2 + Flavin mononucleotide reduced + Hexanesulfonate => FMN + H+ + H2O + Sulfite + Hexanal  (cytosol)
   Genes: WP_019959163.1

6. FMN dependent monooxygenase  taurine
   O2 + Taurine + Flavin mononucleotide reduced => FMN + H+ + H2O + Sulfite + Aminoacetaldehyde  (cytosol)
   Genes: WP_019959163.1

7. FMN dependent monooxygenase  sulfoacetate
   O2 + Flavin mononucleotide reduced + Sulfoacetate => FMN + Glyoxylate + H+ + H2O + Sulfite  (cytosol)
   Genes: WP_019959163.1

8. FMN dependent monooxygenase  isethionate
   O2 + Flavin mononucleotide reduced + Isethionate => FMN + Glycolaldehyde + H+ + H2O + Sulfite  (cytosol)
   Genes: WP_019959163.1